Organism: Rhodovulum adriaticum. Proteins placed by automatic annotation (unreviewed entries).

Member: fructose-bisphosphate aldolase (EC 4.1.2.13). Genes: EV656_104102 (A0A4R2NNW1)
  beta-D-fructose 1,6-bisphosphate = D-glyceraldehyde 3-phosphate + dihydroxyacetone phosphate [RHEA:14729]

Pathway: Calvin cycle (carbohydrate biosynthesis) in Rhodovulum adriaticum.
